Organism: Oryza brachyantha
Source: MapMan bin assignment (PLAZA 5.0)

Genes assigned to this bin (6):
OB08G30260, LOC102720392, LOC102713386, LOC102713108, OB09G26730, LOC102704418

MapMan bin: Cell wall organisation > cutin and suberin > cuticular lipid formation > acyl-reduction pathway > fatty acyl CoA reductase
Identifier: 21.9.1.6.1
Parent bin: Cell wall organisation > cutin and suberin > cuticular lipid formation > acyl-reduction pathway
